A KEGG organism pathway
Organism: Quercus lobata (valley oak) (Eukaryotes > Plants > Eudicots > Beech family)
The steps and any description are KEGG's general ones. This genome's genes are matched to them by orthology.
Only part of this genome's gene assignments is listed here.

Reaction sequence 1:
(1) 1D-myo-Inositol 1,3,4-trisphosphate => 1D-myo-Inositol 1,3,4,6-tetrakisphosphate. ATP + 1D-myo-Inositol 1,3,4-trisphosphate <=> ADP + 1D-myo-Inositol 1,3,4,6-tetrakisphosphate (R03429, EC 2.7.1.159). Catalysed by inositol-1,3,4-trisphosphate 5/6-kinase / inositol-tetrakisphosphate 1-kinase: 115960390, 115960446, 115962243, 115968657, 115970051, 115972397; inositol-1,3,4-trisphosphate 5/6-kinase: 115963529, 115963532.
(2) 1D-myo-Inositol 1,3,4,6-tetrakisphosphate => 1D-myo-Inositol 1,3,4,5,6-pentakisphosphate. ATP + 1D-myo-Inositol 1,3,4,6-tetrakisphosphate <=> ADP + 1D-myo-Inositol 1,3,4,5,6-pentakisphosphate (R03478, EC 2.7.1.140). Catalysed by inositol-polyphosphate multikinase: 115963238, 115965897.
(3) 1D-myo-Inositol 1,3,4,5,6-pentakisphosphate => Phytic acid. Phytic acid + ADP <=> 1D-myo-Inositol 1,3,4,5,6-pentakisphosphate + ATP (R05202, EC 2.7.1.158). Catalysed by inositol-pentakisphosphate 2-kinase: 115974376.

Reaction sequence 2 (genes listed for only part of it):
(1) 1-Phosphatidyl-D-myo-inositol => 1-Phosphatidyl-1D-myo-inositol 4-phosphate. ATP + 1-Phosphatidyl-D-myo-inositol <=> ADP + 1-Phosphatidyl-1D-myo-inositol 4-phosphate (R03361, EC 2.7.1.67). Catalysed by phosphatidylinositol 4-kinase A: 115968585; phosphatidylinositol 4-kinase B: 115950570.
(2) 1-Phosphatidyl-1D-myo-inositol 4-phosphate => 1-Phosphatidyl-D-myo-inositol 4,5-bisphosphate. ATP + 1-Phosphatidyl-1D-myo-inositol 4-phosphate <=> ADP + 1-Phosphatidyl-D-myo-inositol 4,5-bisphosphate (R03469, EC 2.7.1.68). Catalysed by 1-phosphatidylinositol-4-phosphate 5-kinase: PIP5K9 (115952804), 115953681, 115959722, 115963627, 115968401, 115983951, 115983977.
(3) 1-Phosphatidyl-D-myo-inositol 4,5-bisphosphate => D-myo-Inositol 1,4,5-trisphosphate. 1-Phosphatidyl-D-myo-inositol 4,5-bisphosphate + H2O <=> D-myo-Inositol 1,4,5-trisphosphate + 1,2-Diacyl-sn-glycerol (R03435, EC 3.1.4.11). Catalysed by phosphatidylinositol phospholipase C, delta: 115955649, 115958480, 115989630, 115989648.
(4) D-myo-Inositol 1,4,5-trisphosphate => 1D-myo-Inositol 1,3,4,5-tetrakisphosphate. Reaction R03433.

Further reactions:
  1D-myo-Inositol 1,3,4,5-tetrakisphosphate => 1D-myo-Inositol 1,3,4-trisphosphate. 1D-myo-Inositol 1,3,4,5-tetrakisphosphate + H2O <=> 1D-myo-Inositol 1,3,4-trisphosphate + Orthophosphate (R03430, EC 3.1.3.56). Catalysed by type I inositol polyphosphate 5-phosphatase IP5P1/2: IP5PII (115971914).
  1D-myo-Inositol 1,3,4-trisphosphate => D-myo-Inositol 3,4-bisphosphate. 1D-myo-Inositol 1,3,4-trisphosphate + H2O <=> D-myo-Inositol 3,4-bisphosphate + Orthophosphate (R03427, EC 3.1.3.57). Catalysed by 3'(2'), 5'-bisphosphate nucleotidase / inositol polyphosphate 1-phosphatase: 115963512.
  1D-myo-Inositol 3-phosphate => myo-Inositol. 1D-myo-Inositol 3-phosphate + H2O <=> myo-Inositol + Orthophosphate (R01187, EC 3.1.3.25). Catalysed by myo-inositol-1(or 4)-monophosphatase: IMPL1 (115968226); inositol-phosphate phosphatase / L-galactose 1-phosphate phosphatase: VTC4 (115992494); inositol-phosphate phosphatase / L-galactose 1-phosphate phosphatase / histidinol-phosphatase: IMPL2 (115969608).
  1-Phosphatidyl-D-myo-inositol => Inositol 1-phosphate. 1-Phosphatidyl-D-myo-inositol + H2O <=> Inositol 1-phosphate + 1,2-Diacyl-sn-glycerol (R03332, EC 3.1.4.11, 3.1.4.3). Catalysed by phospholipase C: NPC6 (115963703), NPC2 (115981469), 115983758, NPC1 (115989522); phosphatidylinositol phospholipase C, delta: 115955649, 115958480, 115989630, 115989648.
  Inositol 1-phosphate => myo-Inositol. Inositol 1-phosphate + H2O <=> myo-Inositol + Orthophosphate (R01185, EC 3.1.3.25). Catalysed by myo-inositol-1(or 4)-monophosphatase: IMPL1; inositol-phosphate phosphatase / L-galactose 1-phosphate phosphatase: VTC4; inositol-phosphate phosphatase / L-galactose 1-phosphate phosphatase / histidinol-phosphatase: IMPL2.
  3-Oxopropanoate => Acetyl-CoA. 3-Oxopropanoate + CoA + NAD+ <=> Acetyl-CoA + CO2 + NADH + H+ (R00705, EC 1.2.1.18, 1.2.1.27). Catalysed by malonate-semialdehyde dehydrogenase (acetylating) / methylmalonate-semialdehyde dehydrogenase: 115967906, ALDH6B2 (115968639), 115994140.
  3-Oxopropanoate => Acetyl-CoA. 3-Oxopropanoate + CoA + NADP+ <=> Acetyl-CoA + CO2 + NADPH + H+ (R00706, EC 1.2.1.18). Catalysed by malonate-semialdehyde dehydrogenase (acetylating) / methylmalonate-semialdehyde dehydrogenase: 115967906, ALDH6B2, 115994140.
  Glycerone phosphate => D-Glyceraldehyde 3-phosphate. D-Glyceraldehyde 3-phosphate <=> Glycerone phosphate (R01015, EC 5.3.1.1). Catalysed by triosephosphate isomerase (TIM): TPI (115955876), TIM (115968306), 115986841.
  myo-Inositol => D-Glucuronate. myo-Inositol + Oxygen <=> D-Glucuronate + H2O (R01184, EC 1.13.99.1). Catalysed by inositol oxygenase: 115956365, 115957773, 115957774, 115960101, 115960102, 115960103, 115961419, 115961420, 115961426, 115961428, 115961429, MIOX5 (115977895), 115978651, 115991981, 115992273.
  myo-Inositol => 1-Phosphatidyl-D-myo-inositol. CDP-diacylglycerol + myo-Inositol <=> CMP + 1-Phosphatidyl-D-myo-inositol (R01802, EC 2.7.8.11). Catalysed by CDP-diacylglycerol--inositol 3-phosphatidyltransferase: 115969264.
  1-Phosphatidyl-D-myo-inositol => 1-Phosphatidyl-1D-myo-inositol 3-phosphate. ATP + 1-Phosphatidyl-D-myo-inositol <=> ADP + 1-Phosphatidyl-1D-myo-inositol 3-phosphate (R03362, EC 2.7.1.137). Catalysed by phosphatidylinositol 3-kinase: VPS34 (115982555).
  1-Phosphatidyl-1D-myo-inositol 3-phosphate => 1-Phosphatidyl-D-myo-inositol. 1-Phosphatidyl-1D-myo-inositol 3-phosphate + H2O <=> 1-Phosphatidyl-D-myo-inositol + Orthophosphate (R03363, EC 3.1.3.67). Catalysed by phosphatidylinositol-3,4,5-trisphosphate 3-phosphatase and dual-specificity protein phosphatase PTEN: PEN2 (115967970), PTEN1 (115978227), 115978342.
  Phosphatidylinositol-3,4,5-trisphosphate => 1-Phosphatidyl-D-myo-inositol 4,5-bisphosphate. Phosphatidylinositol-3,4,5-trisphosphate + H2O <=> 1-Phosphatidyl-D-myo-inositol 4,5-bisphosphate + Orthophosphate (R04513, EC 3.1.3.67). Catalysed by phosphatidylinositol-3,4,5-trisphosphate 3-phosphatase and dual-specificity protein phosphatase PTEN: PEN2, PTEN1, 115978342.
  1-Phosphatidyl-1D-myo-inositol 3-phosphate => 1-Phosphatidyl-1D-myo-inositol 3,5-bisphosphate. ATP + 1-Phosphatidyl-1D-myo-inositol 3-phosphate <=> ADP + 1-Phosphatidyl-1D-myo-inositol 3,5-bisphosphate (R05802, EC 2.7.1.150). Catalysed by 1-phosphatidylinositol-3-phosphate 5-kinase: FAB1A (115968331), FAB1C (115973882), FAB1D (115975443), 115978831, FAB1B (115992024).
  1-Phosphatidyl-1D-myo-inositol 3,5-bisphosphate => 1-Phosphatidyl-1D-myo-inositol 5-phosphate. 1-Phosphatidyl-1D-myo-inositol 3,5-bisphosphate + H2O <=> 1-Phosphatidyl-1D-myo-inositol 5-phosphate + Orthophosphate (R10928, EC 3.1.3.95). Catalysed by myotubularin-related protein 1/2: 115983611.
  1-Phosphatidyl-1D-myo-inositol 3,5-bisphosphate => 1-Phosphatidyl-1D-myo-inositol 3-phosphate. 1-Phosphatidyl-1D-myo-inositol 3,5-bisphosphate + H2O <=> 1-Phosphatidyl-1D-myo-inositol 3-phosphate + Orthophosphate (R12124, EC 3.1.3.-). Catalysed by phosphatidylinositol 3,5-bisphosphate 5-phosphatase: 115988702, 115989397.
  1-Phosphatidyl-1D-myo-inositol 4-phosphate => 1-Phosphatidyl-D-myo-inositol. 1-Phosphatidyl-1D-myo-inositol 4-phosphate + H2O <=> 1-Phosphatidyl-D-myo-inositol + Orthophosphate (R11680, EC 3.1.3.-). Catalysed by phosphatidylinositol 4-phosphatase: 115995304.
  myo-Inositol => 1D-myo-Inositol 3-phosphate. ATP + myo-Inositol <=> ADP + 1D-myo-Inositol 3-phosphate (R07279, EC 2.7.1.64). Catalysed by 1D-myo-inositol 3-kinase: MIK (115989567).
  D-myo-Inositol 1,4,5-trisphosphate => 1D-myo-Inositol 1,4-bisphosphate. D-myo-Inositol 1,4,5-trisphosphate + H2O <=> 1D-myo-Inositol 1,4-bisphosphate + Orthophosphate (R03394, EC 3.1.3.56). Catalysed by type I inositol polyphosphate 5-phosphatase IP5P1/2: IP5PII.
  1D-myo-Inositol 1,4-bisphosphate => myo-Inositol 4-phosphate. 1D-myo-Inositol 1,4-bisphosphate + H2O <=> myo-Inositol 4-phosphate + Orthophosphate (R03393, EC 3.1.3.57). Catalysed by 3'(2'), 5'-bisphosphate nucleotidase / inositol polyphosphate 1-phosphatase: 115963512.
  myo-Inositol 4-phosphate => myo-Inositol. myo-Inositol 4-phosphate + H2O <=> myo-Inositol + Orthophosphate (R01186, EC 3.1.3.25). Catalysed by myo-inositol-1(or 4)-monophosphatase: IMPL1; inositol-phosphate phosphatase / L-galactose 1-phosphate phosphatase: VTC4; inositol-phosphate phosphatase / L-galactose 1-phosphate phosphatase / histidinol-phosphatase: IMPL2.
  D-myo-Inositol 1,4,5-trisphosphate => 1D-myo-Inositol 1,4,5,6-tetrakisphosphate. ATP + D-myo-Inositol 1,4,5-trisphosphate <=> ADP + 1D-myo-Inositol 1,4,5,6-tetrakisphosphate (R05800, EC 2.7.1.151). Catalysed by inositol-polyphosphate multikinase: 115963238, 115965897.
  1D-myo-Inositol 1,4,5,6-tetrakisphosphate => 1D-myo-Inositol 1,3,4,5,6-pentakisphosphate. ATP + 1D-myo-Inositol 1,4,5,6-tetrakisphosphate <=> ADP + 1D-myo-Inositol 1,3,4,5,6-pentakisphosphate (R05801, EC 2.7.1.151). Catalysed by inositol-polyphosphate multikinase: 115963238, 115965897.
  1D-myo-Inositol 1,3,4,5-tetrakisphosphate => D-myo-Inositol 1,4,5-trisphosphate. 1D-myo-Inositol 1,3,4,5-tetrakisphosphate + H2O <=> D-myo-Inositol 1,4,5-trisphosphate + Orthophosphate (R03434, EC 3.1.3.62). Catalysed by multiple inositol-polyphosphate phosphatase / 2,3-bisphosphoglycerate 3-phosphatase: 115955878.
  1D-myo-Inositol 1,3,4-trisphosphate => 1D-myo-Inositol 1,3,4,5-tetrakisphosphate. ATP + 1D-myo-Inositol 1,3,4-trisphosphate <=> ADP + 1D-myo-Inositol 1,3,4,5-tetrakisphosphate (R03428, EC 2.7.1.159). Catalysed by inositol-1,3,4-trisphosphate 5/6-kinase / inositol-tetrakisphosphate 1-kinase: 115960390, 115960446, 115962243, 115968657, 115970051, 115972397; inositol-1,3,4-trisphosphate 5/6-kinase: 115963529, 115963532.
  Phytic acid => 1-Diphosinositol pentakisphosphate. ATP + Phytic acid <=> ADP + 1-Diphosinositol pentakisphosphate (R05799, EC 2.7.4.24). Catalysed by inositol-hexakisphosphate/diphosphoinositol-pentakisphosphate 1-kinase: 115976808.
  5-PP-InsP5 => 1D-myo-Inositol 1,5-bis(diphosphate) 2,3,4,6-tetrakisphosphate. ATP + 5-PP-InsP5 <=> ADP + 1D-myo-Inositol 1,5-bis(diphosphate) 2,3,4,6-tetrakisphosphate (R08964, EC 2.7.4.24). Catalysed by inositol-hexakisphosphate/diphosphoinositol-pentakisphosphate 1-kinase: 115976808.
  1D-myo-Inositol 3,4,5,6-tetrakisphosphate <=> 1D-myo-Inositol 1,3,4,5,6-pentakisphosphate. ATP + 1D-myo-Inositol 3,4,5,6-tetrakisphosphate <=> ADP + 1D-myo-Inositol 1,3,4,5,6-pentakisphosphate (R03479, EC 2.7.1.134). Catalysed by inositol-1,3,4-trisphosphate 5/6-kinase / inositol-tetrakisphosphate 1-kinase: 115960390, 115960446, 115962243, 115968657, 115970051, 115972397.
  D-Glucose 6-phosphate <=> 1D-myo-Inositol 3-phosphate (R07324, EC 5.5.1.4). Catalysed by myo-inositol-1-phosphate synthase: 115994814.

Name of this pathway: Inositol phosphate metabolism - Quercus lobata (valley oak)
KEGG pathway qlo00562
Class: Metabolism > Carbohydrate metabolism

Modules complete in this genome:
  Inositol phosphate metabolism, Ins(1,3,4)P3 => phytate (M00132)
  UDP-GlcA biosynthesis, myo-inositol => GlcA => UDP-GlcA (M00994)
